4-aminobutanoate degradation in Nicotiana attenuata

Class: Amino-acid degradation. Proteins placed by automatic annotation (unreviewed entries).

Member: succinate-semialdehyde dehydrogenase (NAD(+)) (EC 1.2.1.24); succinate-semialdehyde dehydrogenase [NAD(P)(+)] (EC 1.2.1.16). Genes: ALDH5F1 (A4A49_23429, A0A1J6I1H1)
  succinate semialdehyde + NAD(+) + H2O = succinate + NADH + 2 H(+) [RHEA:13217]
